One subsystem of Chlorella Ohadii GEM (fayazsoleymani/c_ohadii_GEM), a genome-scale metabolic model of Chlorella ohadii: 8 reactions and 13 genes.

reaction | equation | compartment | EC | gene rule | PMID
malate dehydrogenase;malate dehydrogenase (NAD-linked);malate dehydrogenase (NAD)_cytoplasm | (S)-malate + NAD+ → NADH + H+ + oxaloacetate | cytoplasm | 1.1.1.37 | KAI7836927.1 or (KAI7836254.1 and KAI7845353.1) or KAI7845195.1 | -
phosphoglycerate enolase;phosphopyruvate hydratase | phosphoenolpyruvate + H2O → 2-phospho-D-glycerate | cytoplasm | 4.2.1.11 | KAI7836164.1 | -
phosphoenolpyruvate carboxylase | phosphoenolpyruvate + hydrogencarbonate → phosphate + oxaloacetate | cytoplasm | 4.1.1.31 | KAI7840423.1 or KAI7840424.1 or KAI7846334.1 | - Closed in the default model.
serine-glyoxylate aminotransferase | glyoxylate + L-Serine → Glycine + Hydroxypyruvate | thylakoidPlastid | - | KAI7845829.1 and KAI7845835.1 | - Closed in the default model.
serine hydroxymethyltransferase;5,10-methylenetetrahydrofolate:glycine hydroxymethyltransferase_cytoplasm | L-serine + THF-GLU-N → glycine + METHYLENE-THF-GLU-N + H2O | cytoplasm | - | KAI7844416.1 or KAI7836287.1 | - Closed in the default model.
serine hydroxymethyltransferase;5,10-methylenetetrahydrofolate:glycine hydroxymethyltransferase | glycine + H2O + METHYLENE-THF-GLU-N → THF-GLU-N + L-serine | mitochondrion | 2.1.2.1 | KAI7844416.1 or (KAI7836287.1 and KAI7846072.1) | -
serine hydroxymethyltransferase;5,10-methylenetetrahydrofolate:glycine hydroxymethyltransferase | THF-GLU-N + L-serine → glycine + H2O + METHYLENE-THF-GLU-N | mitochondrion | - | KAI7844416.1 or (KAI7836287.1 and KAI7846072.1) | - Closed in the default model.
L-serine:glyoxylate aminotransferase | glycine + Hydroxypyruvate → L-serine + glyoxylate | mitochondrion | - | KAI7845835.1 | - Closed in the default model.

Genes: KAI7836927.1, KAI7836254.1, KAI7845353.1, KAI7845195.1, KAI7836164.1, KAI7844416.1, KAI7836287.1, KAI7846072.1, KAI7840423.1, KAI7840424.1, KAI7846334.1, KAI7845835.1, KAI7845829.1

Subsystem: formaldehyde assimilation I (serine pathway)